Arginine biosynthesis - Alistipes communis
KEGG pathway acou00220
Organism: Alistipes communis (Prokaryotes > Bacteria > Bacteroidota > Alistipes)
The steps and any description are KEGG's general ones. This genome's genes are matched to them by orthology.
Class: Metabolism > Amino acid metabolism

## Arginine biosynthesis, glutamate => acetylcitrulline => arginine (module M00845, partly present)
1. L-Glutamate => N-Acetyl-L-glutamate. Reaction R00259. No gene is listed for this step.
2. N-Acetyl-L-glutamate => N-Acetyl-L-glutamate 5-phosphate. ATP + N-Acetyl-L-glutamate <=> ADP + N-Acetyl-L-glutamate 5-phosphate (R02649, EC 2.7.2.8). Catalysed by acetylglutamate kinase: argB (A5CBH24_16690).
3. N-Acetyl-L-glutamate 5-phosphate => N-Acetyl-L-glutamate 5-semialdehyde. N-Acetyl-L-glutamate 5-semialdehyde + Orthophosphate + NADP+ <=> N-Acetyl-L-glutamate 5-phosphate + NADPH + H+ (R03443, EC 1.2.1.38). Catalysed by N-acetyl-gamma-glutamyl-phosphate reductase: argC (A5CBH24_16730).
4. N-Acetyl-L-glutamate 5-semialdehyde => N-Acetylornithine. N-Acetylornithine + 2-Oxoglutarate <=> N-Acetyl-L-glutamate 5-semialdehyde + L-Glutamate (R02283, EC 2.6.1.11). Catalysed by acetylornithine/N-succinyldiaminopimelate aminotransferase: argD_2 (A5CBH24_16710).
5. N-Acetylornithine + Carbamoyl phosphate => N-Acetyl-L-citrulline. Reaction R07245. No gene is listed for this step.
6. N-Acetyl-L-citrulline => L-Citrulline. N-Acetyl-L-citrulline + H2O <=> Acetate + L-Citrulline (R09107, EC 3.5.1.16). Catalysed by acetylornithine deacetylase: A5CBH24_16680.
7. L-Citrulline + L-Aspartate => N-(L-Arginino)succinate. ATP + L-Citrulline + L-Aspartate <=> AMP + Diphosphate + N-(L-Arginino)succinate (R01954, EC 6.3.4.5). Catalysed by argininosuccinate synthase: A5CBH24_16740.
8. N-(L-Arginino)succinate => L-Arginine + Fumarate. N-(L-Arginino)succinate <=> Fumarate + L-Arginine (R01086, EC 4.3.2.1). Catalysed by argininosuccinate lyase: argH (A5CBH24_16670).

## Ornithine-ammonia cycle (module M00978, partly present)
1. Ammonia => L-Glutamine. ATP + L-Glutamate + Ammonia <=> ADP + Orthophosphate + L-Glutamine (R00253, EC 6.3.1.2). Catalysed by glutamine synthetase: A5CBH24_17490.
2. L-Glutamine => Carbamoyl phosphate. 2 ATP + L-Glutamine + HCO3- + H2O <=> 2 ADP + Orthophosphate + L-Glutamate + Carbamoyl phosphate (R00575, EC 6.3.5.5). Catalysed by carbamoyl-phosphate synthase large subunit: carB (A5CBH24_14890); carbamoyl-phosphate synthase small subunit: carA (A5CBH24_14880).
3. Carbamoyl phosphate => L-Citrulline. Reaction R01398. No gene is listed for this step.
4. L-Citrulline => N-(L-Arginino)succinate. Reaction R01954 (A5CBH24_16740), as in step 7 of module M00845.
5. N-(L-Arginino)succinate => L-Arginine. Reaction R01086 (argH), as in step 8 of module M00845.
6. L-Arginine => CO2 + Ammonia. Reaction R13308. No gene is listed for this step.

## Further reactions
* N-Acetylornithine => L-Ornithine. N-Acetylornithine + H2O <=> Acetate + L-Ornithine (R00669, EC 3.5.1.16). Catalysed by acetylornithine deacetylase: A5CBH24_16680.
* L-Glutamate <=> Ammonia. L-Glutamate + NADP+ + H2O <=> 2-Oxoglutarate + Ammonia + NADPH + H+ (R00248, EC 1.4.1.4). Catalysed by glutamate dehydrogenase (NADP+): gdhB (A5CBH24_08370), gdhA (A5CBH24_15860).
* L-Glutamine => Ammonia. L-Glutamine + H2O <=> L-Glutamate + Ammonia (R00256, EC 3.5.1.2, 6.3.5.5). Catalysed by glutaminase: glsA (A5CBH24_18360); carbamoyl-phosphate synthase large subunit: carB; carbamoyl-phosphate synthase small subunit: carA.
* 2-Oxoglutarate => L-Glutamate. L-Aspartate + 2-Oxoglutarate <=> Oxaloacetate + L-Glutamate (R00355, EC 2.6.1.1). Catalysed by aspartate aminotransferase: A5CBH24_14670.
